Musicola paradisiaca Ech703
===========================

Carbohydrate-active enzymes of this genome, by CAZy family (locus or protein name [GenBank protein]).
Taxonomy ID: 579405
Lineage: cellular organisms; Bacteria; Pseudomonadati; Pseudomonadota; Gammaproteobacteria; Enterobacterales; Pectobacteriaceae; Musicola; Musicola paradisiaca
Glycoside Hydrolases (GH) in 40 proteins; GlycosylTransferases (GT) in 37 proteins; Polysaccharide Lyases (PL) in 12 proteins; Carbohydrate Esterases (CE) in 5 proteins; Carbohydrate-Binding Modules (CBM) in 6 proteins

GH1 (7): Dd703_1668 [ACS85465.1]; Dd703_0757 [ACS84568.1]; Dd703_0764 [ACS84575.1]; Dd703_0765 [ACS84576.1]; Dd703_1407 [ACS85209.1]; Dd703_1821 [ACS85617.1]; Dd703_3567 [ACS87325.1]
GH2 (1): Dd703_1261 [ACS85063.1]
GH3 (3): Dd703_1606 [ACS85403.1]; Dd703_2402 [ACS86184.1]; Dd703_2446 [ACS86228.1]
GH5+CBM5 (1): Dd703_1886 [ACS85678.1]
GH8 (1): Dd703_3891 [ACS87644.1]
GH19 (1): Dd703_0358 [ACS84172.1]
GH23 (3): Dd703_0564 [ACS84375.1]; Dd703_2772 [ACS86549.1]; Dd703_3028 [ACS86802.1]
GH23+CBM50+CBM50 (1): Dd703_2842 [ACS86619.1]
GH24 (1): Dd703_3826 [ACS87579.1]
GH28 (2): Dd703_0200 [ACS84017.1]; Dd703_0972 [ACS84778.1]
GH30 (1): Dd703_2134 [ACS85921.1]
GH31 (1): Dd703_1612 [ACS85409.1]
GH32 (1): Dd703_3595 [ACS87353.1]
GH33 (2): Dd703_0687 [ACS84498.1]; Dd703_3918 [ACS87671.1]
GH36 (1): Dd703_1331 [ACS85133.1]
GH38 (1): Dd703_0697 [ACS84508.1]
GH73 (1): Dd703_1533 [ACS85333.1]
GH77 (1): Dd703_0315 [ACS84131.1]
GH102 (1): Dd703_3003 [ACS86778.1]
GH103 (1): Dd703_3237 [ACS87000.1]
GH104 (1): Dd703_2111 [ACS85898.1]
GH105 (2): Dd703_0713 [ACS84524.1]; Dd703_0854 [ACS84664.1]
GH186 (2): Dd703_1570 [ACS85369.1]; Dd703_3122 [ACS86887.1]
GHnc (1): Dd703_1591 [ACS85390.1]
GT1 (1): Dd703_2480 [ACS86259.1]
GT2 (7): Dd703_0125 [ACS83944.1]; Dd703_0164 [ACS83982.1]; Dd703_1571 [ACS85370.1]; Dd703_2117 [ACS85904.1]; Dd703_3895 [ACS87648.1]; Dd703_4016 [ACS87768.1]; Dd703_1390 (fragment) [ACS85192.1]
GT2+GT2 (1): Dd703_1555 [ACS85354.1]
GT4 (6): Dd703_0166 [ACS83984.1]; Dd703_0169 [ACS83987.1]; Dd703_2681 [ACS86458.1]; Dd703_3274 [ACS87036.1]; Dd703_3275 [ACS87037.1]; Dd703_2682 [ACS86459.1]
GT4+GT4 (1): Dd703_3278 [ACS87040.1]
GT5 (1): Dd703_0280 [ACS84097.1]
GT9 (4): Dd703_0167 [ACS83985.1]; Dd703_0171 [ACS83989.1]; Dd703_0172 [ACS83990.1]; Dd703_0170 [ACS83988.1]
GT19 (1): Dd703_2967 [ACS86742.1]
GT26 (1): Dd703_0212 [ACS84029.1]
GT28 (1): Dd703_0648 [ACS84459.1]
GT30 (1): Dd703_0165 [ACS83983.1]
GT35 (2): Dd703_0281 [ACS84098.1]; Dd703_0314 [ACS84130.1]
GT51 (3): Dd703_0332 [ACS84147.1]; Dd703_2815 [ACS86592.1]; Dd703_3629 [ACS87387.1]
GT56 (1): Dd703_0210 [ACS84027.1]
GT81 (1): Dd703_1890 [ACS85681.1]
GT83 (1): Dd703_4019 [ACS87771.1]
GT119 (2): Dd703_0647 [ACS84458.1]; Dd703_1091 [ACS84896.1]
GT120 (1): Dd703_0211 [ACS84028.1]
GT121 (1): Dd703_0168 [ACS83986.1]
PL1 (6): Dd703_0351 [ACS84165.1]; Dd703_0353 [ACS84167.1]; Dd703_2763 [ACS86540.1]; Dd703_3378 [ACS87140.1]; Dd703_0352 [ACS84166.1]; Dd703_2764 [ACS86541.1]
PL2 (1): Dd703_2033 [ACS85823.1]
PL9 (3): Dd703_3996 [ACS87748.1]; Dd703_2204 [ACS85991.1]; Dd703_1887 [ACS85679.1]
PL22 (1): Dd703_2056 [ACS85845.1]
PL38 (1): Dd703_3628 [ACS87386.1]
CE4 (1): Dd703_0901 [ACS84709.1]
CE8 (1): Dd703_2766 [ACS86543.1]
CE9 (1): Dd703_1113 [ACS84918.1]
CE11 (1): Dd703_0654 [ACS84465.1]
CE12 (1): Dd703_2765 [ACS86542.1]
CBM48+GH13 (2): Dd703_0277 [ACS84094.1]; Dd703_0278 [ACS84095.1]
CBM50+CBM50 (1): Dd703_0532 [ACS84343.1]
CBM108 (1): Dd703_2394 [ACS86176.1]